One subsystem of AGORA2 Staphylococcus warneri L37603, a genome-scale metabolic model of Staphylococcus warneri L37603, version 2.01: 32 reactions and 28 genes.

- Aldophosphamide + H+ + NADH ⇌ Alcophosphamide + NAD+ in the cytosol. alcophosphamide:NAD+ oxidoreductase, encoded by WP_002450485.1 or WP_002450126.1.
- 1,4-Benzenedicarboxylic acid + H+ + NADH + O2 → (3S,4R)-3,4-Dihydroxycyclohexa-1,5-diene-1,4-dicarboxylate + NAD+ in the cytosol. benzene-1,4-dicarboxylate, NADH:oxygen oxidoreductase, encoded by WP_002450721.1.
- H2O + NAD+ + o-Formylbenzoic acid ⇌ 2 H+ + NADH + Phthalate in the cytosol. 2-carboxybenzaldehyde dehydrogenase, encoded by WP_002451355.1 or STAWA0001_RS06245.
- Acetyl-CoA + Chloramphenicol ⇌ Chloramphenicol 3-acetate + CoA in the cytosol. Acetyl-CoA:chloramphenicol O3-acetyltransferase, encoded by STAWA0001_RS07300 or WP_002451559.1.
- cis-3-Chloro-2-propene-1-ol + NAD+ ⇌ cis-3-Chloroallyl aldehyde + H+ + NADH in the cytosol. cis-3-Chloro-2-propene-1-ol:NAD+ oxidoreductase, encoded by WP_002450126.1 or WP_002450485.1.
- Cyclopropylmelamine + H2O + H+ ⇌ N-Cyclopropylammeline + Ammonium in the cytosol. Cyromazine hydrolase, encoded by STAWA0001_RS08845.
- N-Cyclopropylammeline + H2O + H+ ⇌ N-Cyclopropylammelide + Ammonium in the cytosol. N-Cyclopropylammeline Hydrolase, encoded by STAWA0001_RS08845.
- N-Cyclopropylammelide + H2O + H+ ⇌ Cyanuric acid + Cyclopropylamine in the cytosol. N-Cyclopropylammelide Hydrolase, encoded by STAWA0001_RS08845.
- Dichloromethane + H2O ⇌ 2 Hydrochloric Acid + formaldehyde in the cytosol. Dichloromethane chloride-lyase (chloride-hydrolysing), encoded by WP_002450769.1 or STAWA0001_RS03375.
- formaldehyde + Mycothiol + NAD+ ⇌ H+ + NADH + S-Formylmycothiol in the cytosol. formaldehyde:NAD+ oxidoreductase (mycothiol-formylating), encoded by WP_002451355.1 or STAWA0001_RS06245.
- 5,6-Dihydro-5-fluorouracil + H2O ⇌ alpha-Fluoro-beta-ureidopropionic acid + H+ in the cytosol. 5,6-dihydro-5-fluorouracil amidohydrolase, encoded by STAWA0001_RS01345.
- 5-Deoxy-5-fluorocytidine + H2O + H+ ⇌ 5-Deoxy-5-fluorouridine + Ammonium in the cytosol. 5-deoxy-5-fluorocytidine aminohydrolase, encoded by STAWA0001_RS03120.
- 5-Fluorodeoxyuridine + ATP ⇌ 5-Fluorodeoxyuridine monophosphate + ADP in the cytosol. ATP:5-fluorodeoxyuridine 5-phosphotransferase, encoded by WP_002452075.1.
- 5-Fluorouracil + H+ + 5-Phospho-alpha-D-ribose 1-diphosphate ⇌ 5-Fluorouridine monophosphate + Diphosphate in the cytosol. 5-fluorouridine monophosphate:diphosphate phospho-alpha-D-ribosyl-transferase, encoded by STAWA0001_RS03085 or WP_002450713.1.
- ATP + Guanidinoethyl methyl phosphate ⇌ ADP + H+ + N-Phosphoguanidinoethyl methyl phosphate in the cytosol. ATP:guanidinoethyyl-methyl-phosphate phosphotransferase, encoded by STAWA0001_RS01520.
- H2O + 2-(2-Hydroxyphenyl)benzenesulfinate ⇌ 2-Hydroxybiphenyl + H+ + Sulfite in the cytosol. 2-hydroxybiphenyl-2-sulfinate sulfohydrolase, encoded by WP_002451925.1.
- Chloral Hydrate + H+ + NADH → Trichloroethanol + H2O + NAD+ in the cytosol. Trichloroethanol:NAD+ Oxidoreductase (EC 1.1.1.1), encoded by WP_002450485.1 or WP_002450126.1.
- 2-Hydroxy-4-hydroxymethyl-benzaldehyde + H2O + NAD+ ⇌ 4-Hydroxymethylsalicylate + 2 H+ + NADH in the cytosol. 4-Hydroxymethylsalicylaldehyde: NAD+ Oxidoreductase, encoded by WP_002451355.1 or STAWA0001_RS06245.
- 1-Hydroxy-2-naphthaldehyde + H2O + NAD+ ⇌ 1-Hydroxy-2-naphthoate + 2 H+ + NADH in the cytosol. 1-Hydroxy-2-naphthaldehyde: NAD+ Oxidoreductase, encoded by STAWA0001_RS06245 or WP_002451355.1.
- 4-Hydroxy-5-phenyltetrahydro-1,3-oxazin-2-one + NAD+ ⇌ 5-Phenyl-1,3-oxazinane-2,4-dione + H+ + NADH in the cytosol. 4-hydroxy-5-phenyltetrahydro-1,3-oxazin-2-one:NAD+ oxidoreductase, encoded by WP_002450485.1 or WP_002450126.1.
- ATP + Deoxy-5-methylcytidylate ⇌ 5-Methyldeoxycytidine diphosphate + ADP in the cytosol. ATP:5-methyldeoxycytidine-5-phosphate phosphotransferase, encoded by WP_002450554.1.
- H2O + 2-Hydroxy-3-methylbenzaldehyde + NAD+ ⇌ 3-Methylsalicylate + 2 H+ + NADH in the cytosol. 3-Methylsalicylaldehyde: NAD+ Oxidoreductase, encoded by STAWA0001_RS06245 or WP_002451355.1.
- 1-Naphthaldehyde + H2O + NAD+ ⇌ alpha-Naphthoic acid + 2 H+ + NADH in the cytosol. 1-Naphthaldehyde: NAD+ Oxidoreductase, encoded by STAWA0001_RS06245 or WP_002451355.1.
- 2-Naphthaldehyde + H2O + NAD+ ⇌ beta-Naphthoic acid + 2 H+ + NADH in the cytosol. 2-Naphthaldehyde: NAD+ Oxidoreductase, encoded by WP_002451355.1 or STAWA0001_RS06245.
- H2O + Penicillin ⇌ H+ + Penicilloic acid in the cytosol. Penicillin hydrolase, encoded by STAWA0001_RS01345.
- H2O + Pentanamide ⇌ Valeric Acid + Ammonium in the cytosol. Pentanamide amidohydrolase, encoded by WP_002450954.1 or WP_002450955.1 or WP_002451831.1 or WP_002451830.1.
- H2O + Penicillin G → Benzylpenicilloic acid + H+ in the cytosol. Penicillin G Hydrolase, encoded by STAWA0001_RS01345.
- 2-Phenyl-1,3-propanediol monocarbamate + NAD+ ⇌ 3-Carbamoyl-2-phenylpropionaldehyde + H+ + NADH in the cytosol. 2-phenyl-1,3-propanediol monocarbamate:NAD+ oxidoreductase, encoded by WP_002450126.1 or WP_002450485.1.
- ATP + Streptomycin ⇌ ADP + Streptomycin 6-phosphate in the cytosol. ATP:streptomycin 6-phosphotransferase, encoded by STAWA0001_RS09580 or STAWA0001_RS09585.
- NAD+ + trans-3-Chloro-2-propene-1-ol ⇌ H+ + NADH + trans-3-Chloroallyl aldehyde in the cytosol. trans-3-Chloro-2-propene-1-ol:NAD+ oxidoreductase, encoded by WP_002450126.1 or WP_002450485.1.
- 6-Thioinosine 5-monophosphate + H2O + NAD+ ⇌ 6-Thioxanthine 5-monophosphate + H+ + NADH in the cytosol. 6-thioinosine 5-monophosphate:NAD+ oxidoreductase, encoded by WP_002451477.1.
- ATP + Viomycin ⇌ ADP + H+ + O-Phosphoviomycin in the cytosol. ATP:viomycin O-phosphotransferase, encoded by WP_002452276.1 or STAWA0001_RS08940 or WP_002451864.1.

Genes: WP_002450485.1, WP_002450126.1, WP_002450721.1, WP_002451355.1, STAWA0001_RS06245, STAWA0001_RS07300, WP_002451559.1, STAWA0001_RS08845, WP_002450769.1, STAWA0001_RS03375, STAWA0001_RS01345, STAWA0001_RS03120, WP_002452075.1, STAWA0001_RS03085, WP_002450713.1, STAWA0001_RS01520, WP_002451925.1, WP_002450554.1, WP_002450954.1, WP_002450955.1, WP_002451831.1, WP_002451830.1, STAWA0001_RS09580, STAWA0001_RS09585, WP_002451477.1, WP_002452276.1, STAWA0001_RS08940, WP_002451864.1

Subsystem: Xenobiotics metabolism